Organism: Brassica oleracea
Source: PlantRegMap
Method: promoter motif matches that lie in conserved elements or pass the FunTFBS conservation filter

Targets with a functional binding site (FunTFBS) (479):
LOC106292167, LOC106292433, LOC106292571, LOC106292822, LOC106292898, LOC106292978, LOC106293104, LOC106293105, LOC106293122, LOC106293267, LOC106293368, LOC106293390, LOC106293396, LOC106293522, LOC106293528, LOC106293624, LOC106293648, LOC106293872, LOC106293917, LOC106294213, LOC106294219, LOC106294326, LOC106294331, LOC106294401, LOC106294402,
LOC106294437, LOC106294479, LOC106294543, LOC106294587, LOC106294637, LOC106294758, LOC106295181, LOC106295211, LOC106295218, LOC106295234, LOC106295391, LOC106295454, LOC106295464, LOC106295632, LOC106295743, LOC106295912, LOC106295991, LOC106296001, LOC106296095, LOC106296318, LOC106296435, LOC106296452, LOC106297010, LOC106297345, LOC106297346,
LOC106297356, LOC106297396, LOC106297686, LOC106297892, LOC106297990, LOC106298148, LOC106298178, LOC106298474, LOC106298544, LOC106298554, LOC106298570, LOC106298665, LOC106298745, LOC106298841, LOC106298942, LOC106299161, LOC106299883, LOC106300063, LOC106300117, LOC106300223, LOC106300239, LOC106300241, LOC106300319, LOC106300338, LOC106300365,
LOC106300507, LOC106300623, LOC106300797, LOC106300912, LOC106301067, LOC106301131, LOC106301231, LOC106301389, LOC106301528, LOC106301572, LOC106301624, LOC106301711, LOC106301728, LOC106301961, LOC106301978, LOC106302011, LOC106302063, LOC106302227, LOC106302278, LOC106302748, LOC106302871, LOC106302914, LOC106303261, LOC106303284, LOC106303288,
LOC106303312, LOC106303385, LOC106303577, LOC106303677, LOC106303728, LOC106303783, LOC106303826, LOC106303859, LOC106303906, LOC106303913, LOC106304032, LOC106304125, LOC106304186, LOC106304266, LOC106304408, LOC106304496, LOC106304560, LOC106304678, LOC106304909, LOC106304943, LOC106305081, LOC106305257, LOC106305424, LOC106305724, LOC106306022,
LOC106306054, LOC106306149, LOC106306203, LOC106306358, LOC106306455, LOC106306572, LOC106306705, LOC106306730, LOC106306831, LOC106306845, LOC106306876, LOC106307005, LOC106307030, LOC106307116, LOC106307277, LOC106307463, LOC106307468, LOC106307491, LOC106307505, LOC106307554, LOC106307571, LOC106307686, LOC106307690, LOC106307714, LOC106307880,
LOC106308011, LOC106308041, LOC106308059, LOC106308110, LOC106308313, LOC106308325, LOC106308348, LOC106308417, LOC106308619, LOC106308728, LOC106308896, LOC106308970, LOC106309103, LOC106309127, LOC106309307, LOC106309311, LOC106309494, LOC106309659, LOC106309825, LOC106309899, LOC106309920, LOC106310126, LOC106310705, LOC106310770, LOC106310836,
LOC106310840, LOC106310994, LOC106311099, LOC106311132, LOC106311356, LOC106311531, LOC106311613, LOC106311769, LOC106311855, LOC106311926, LOC106311936, LOC106311994, LOC106312010, LOC106312037, LOC106312105, LOC106312354, LOC106312727, LOC106312809, LOC106312835, LOC106312891, LOC106312927, LOC106312959, LOC106313392, LOC106313562, LOC106313664,
LOC106313915, LOC106313975, LOC106314013, LOC106314043, LOC106314381, LOC106314889, LOC106315092, LOC106315128, LOC106315136, LOC106315183, LOC106315213, LOC106315242, LOC106315345, LOC106315633, LOC106315768, LOC106316171, LOC106316208, LOC106316272, LOC106317008, LOC106317067, LOC106317183, LOC106317246, LOC106317288, LOC106317499, LOC106317589,
LOC106317655, LOC106317671, LOC106317731, LOC106317818, LOC106317913, LOC106318025, LOC106318167, LOC106318170, LOC106318189, LOC106318279, LOC106318300, LOC106318337, LOC106318422, LOC106318549, LOC106318550, LOC106318584, LOC106318633, LOC106318662, LOC106318681, LOC106318714, LOC106318750, LOC106318758, LOC106319022, LOC106319130, LOC106319181,
LOC106319198, LOC106319216, LOC106319238, LOC106319319, LOC106319400, LOC106319515, LOC106319523, LOC106319527, LOC106319599, LOC106319608, LOC106319619, LOC106319730, LOC106319848, LOC106319882, LOC106319922, LOC106320082, LOC106320251, LOC106320422, LOC106320619, LOC106320620, LOC106320748, LOC106320820, LOC106320870, LOC106320910, LOC106320982,
LOC106321277, LOC106322443, LOC106322473, LOC106322563, LOC106322635, LOC106322712, LOC106322785, LOC106322862, LOC106323046, LOC106323220, LOC106323298, LOC106323370, LOC106323456, LOC106323569, LOC106323594, LOC106323727, LOC106323818, LOC106323859, LOC106323915, LOC106324136, LOC106324287, LOC106324553, LOC106324752, LOC106324808, LOC106324915,
LOC106325011, LOC106325187, LOC106325253, LOC106325768, LOC106325836, LOC106325851, LOC106326278, LOC106326432, LOC106326434, LOC106326565, LOC106326668, LOC106326815, LOC106326961, LOC106327025, LOC106327063, LOC106327169, LOC106327186, LOC106327292, LOC106327335, LOC106327368, LOC106327459, LOC106327465, LOC106327544, LOC106327684, LOC106327820,
LOC106327952, LOC106328097, LOC106328178, LOC106328179, LOC106328380, LOC106328421, LOC106328436, LOC106328460, LOC106328693, LOC106328811, LOC106329240, LOC106329325, LOC106329483, LOC106329501, LOC106329615, LOC106329690, LOC106329776, LOC106329811, LOC106329991, LOC106330191, LOC106330290, LOC106330298, LOC106330461, LOC106330462, LOC106330827,
LOC106331029, LOC106331083, LOC106331149, LOC106331152, LOC106331214, LOC106331388, LOC106331487, LOC106331547, LOC106331709, LOC106331904, LOC106332056, LOC106332149, LOC106332173, LOC106332192, LOC106332241, LOC106332342, LOC106332469, LOC106332617, LOC106333261, LOC106333282, LOC106333634, LOC106333809, LOC106334014, LOC106334177, LOC106334388,
LOC106334414, LOC106334424, LOC106334425, LOC106334452, LOC106334460, LOC106334536, LOC106334784, LOC106334898, LOC106334949, LOC106335007, LOC106335164, LOC106335190, LOC106335304, LOC106335383, LOC106335644, LOC106336179, LOC106336232, LOC106336485, LOC106336745, LOC106336998, LOC106337272, LOC106337353, LOC106337475, LOC106337638, LOC106337790,
LOC106337808, LOC106337820, LOC106337822, LOC106338742, LOC106338751, LOC106338767, LOC106338964, LOC106339094, LOC106339283, LOC106339420, LOC106339465, LOC106339484, LOC106339729, LOC106339737, LOC106339954, LOC106339965, LOC106340150, LOC106340207, LOC106340298, LOC106340490, LOC106340539, LOC106340549, LOC106340959, LOC106341003, LOC106341031,
LOC106341131, LOC106341144, LOC106341197, LOC106341252, LOC106341343, LOC106341464, LOC106341541, LOC106341543, LOC106341691, LOC106341814, LOC106341835, LOC106341865, LOC106341945, LOC106342019, LOC106342236, LOC106342319, LOC106342427, LOC106342433, LOC106342510, LOC106342604, LOC106342745, LOC106342824, LOC106342892, LOC106343080, LOC106343087,
LOC106343463, LOC106343464, LOC106343517, LOC106343572, LOC106343666, LOC106343670, LOC106343769, LOC106343770, LOC106343849, LOC106344150, LOC106344187, LOC106344272, LOC106344363, LOC106344407, LOC106344456, LOC106344475, LOC106344562, LOC106344791, LOC106344850, LOC106345011, LOC106345052, TRNAD-GUC, TRNAM-CAU, TRNAN-GUU, TRNAQ-UUG,
TRNAS-CGA, TRNAS-GCU, TRNAV-CAC, TRNAY-GUA

Targets with a motif in a conserved element (1489):
LOC106312357, LOC106305874, LOC106310917, LOC106343961, LOC106334100, LOC106336781, LOC106341405, LOC106336484, LOC106337284, LOC106309284, LOC106304079, LOC106293003, LOC106342619, LOC106319323, LOC106313147, LOC106338632, LOC106317773, LOC106307459, LOC106295738, LOC106314669, LOC106332429, LOC106317633, LOC106318592, LOC106293628, LOC106327213,
LOC106319762, LOC106294610, LOC106295197, LOC106295687, LOC106297957, LOC106340922, LOC106301620, LOC106310224, LOC106338976, LOC106333744, LOC106339162, LOC106343580, LOC106325472, LOC106306605, LOC106316510, LOC106322349, LOC106327524, LOC106331981, LOC106328774, LOC106309448, LOC106297867, LOC106306629, LOC106343509, LOC106300544, LOC106306951,
LOC106292819, LOC106333583, LOC106334818, LOC106335926, LOC106336129, LOC106296552, LOC106318036, LOC106312256, LOC106311809, LOC106300580, LOC106306473, LOC106318362, LOC106313083, LOC106300724, LOC106317063, LOC106318865, LOC106318478, LOC106294272, LOC106323029, LOC106317213, LOC106331237, LOC106304957, LOC106316786, LOC106296895, LOC106312249,
LOC106316594, LOC106340864, LOC106344699, LOC106319071, LOC106332801, LOC106292723, LOC106334920, LOC106319443, LOC106309692, LOC106342104, LOC106336251, LOC106315442, LOC106301239, LOC106318686, LOC106337111, LOC106318045, LOC106315482, LOC106341773, LOC106325927, TRNAT-UGU, LOC106295791, LOC106331481, LOC106331736, LOC106322567, LOC106306585,
LOC106297083, LOC106340175, LOC106308427, LOC106311702, LOC106307564, LOC106306214, LOC106322832, LOC106335098, LOC106307987, LOC106335860, LOC106326459, LOC106292543, LOC106343431, LOC106304725, LOC106334090, LOC106318477, LOC106309577, LOC106300362, LOC106340543, LOC106319513, LOC106309792, LOC106306047, LOC106313502, LOC106310059, LOC106330307,
LOC106304035, LOC106331887, LOC106316860, LOC106293810, LOC106331037, LOC106296580, LOC106296232, LOC106292596, LOC106343641, LOC106330715, TRNAP-UGG, LOC106343668, LOC106306069, LOC106313700, LOC106296596, LOC106311715, LOC106324933, LOC106343147, LOC106306121, LOC106335817, LOC106292754, LOC106327959, LOC106300457, LOC106298566, LOC106296831,
LOC106306114, LOC106327266, LOC106292791, LOC106311473, LOC106332497, LOC106292795, LOC106327291, LOC106341936, LOC106311246, LOC106317974, LOC106300453, LOC106296961, LOC106308811, LOC106306050, LOC106295513, LOC106341978, LOC106326797, LOC106335080, LOC106328331, LOC106306588, LOC106320481, LOC106337720, LOC106292593, LOC106318175, LOC106293856,
LOC106301425, LOC106300990, TRNAR-ACG, LOC106317027, LOC106328010, LOC106292564, LOC106332091, LOC106305864, LOC106341723, LOC106313008, LOC106306602, LOC106334762, LOC106312374, LOC106329787, LOC106319813, LOC106342591, LOC106300014, LOC106296902, LOC106334249, LOC106317371, LOC106311749, LOC106295357, LOC106319877, LOC106336055, LOC106332433,
LOC106297013, LOC106305957, LOC106300034, LOC106343163, LOC106322796, LOC106293256, LOC106315548, LOC106310592, LOC106301916, LOC106335516, LOC106315851, LOC106323692, LOC106303325, LOC106297298, LOC106324591, LOC106318072, LOC106322162, LOC106312543, LOC106295880, LOC106335122, LOC106312557, LOC106327504, LOC106333658, LOC106292339, LOC106344280,
LOC106304601, LOC106318371, LOC106313887, LOC106341572, LOC106343915, LOC106328188, LOC106342639, LOC106343510, LOC106294334, LOC106334445, LOC106323144, LOC106342091, LOC106300753, LOC106297099, LOC106311412, LOC106318886, LOC106331058, LOC106315798, LOC106331147, LOC106328432, LOC106303857, LOC106323056, LOC106310663, LOC106295923, LOC106320021,
LOC106321166, LOC106326921, LOC106308911, LOC106315717, LOC106303375, LOC106319575, LOC106326972, LOC106294013, LOC106332860, LOC106314234, LOC106311138, LOC106318290, LOC106306013, LOC106295760, LOC106307721, LOC106298298, LOC106313049, LOC106342793, LOC106316825, LOC106294520, LOC106300540, LOC106294927, LOC106334846, LOC106336768, LOC106332990,
LOC106318233, LOC106319282, LOC106296161, LOC106339431, LOC106295971, LOC106316433, LOC106294027, LOC106296412, LOC106300164, LOC106309939, LOC106301050, LOC106322685, LOC106309639, LOC106343285, LOC106339495, LOC106304301, LOC106311324, LOC106328273, LOC106312145, LOC106327005, LOC106332820, LOC106318239, LOC106328725, LOC106339364, LOC106318016,
LOC106341565, LOC106343302, LOC106336606, LOC106336272, LOC106340936, LOC106326726, LOC106302317, LOC106293793, LOC106312455, LOC106309814, LOC106293902, LOC106309671, LOC106342595, LOC106335028, LOC106299175, LOC106304961, LOC106295374, LOC106333075, LOC106328745, LOC106310439, LOC106319426, LOC106339192, LOC106342412, LOC106312275, LOC106332915,
LOC106314779, LOC106308320, LOC106319598, LOC106300282, LOC106299777, LOC106329315, LOC106299525, LOC106294514, LOC106320363, LOC106328406, LOC106302397, LOC106295320, LOC106311481, LOC106303732, LOC106313426, LOC106337471, LOC106325796, LOC106318515, TRNAS-UGA, LOC106305877, LOC106322843, LOC106333247, LOC106306125, LOC106325121, LOC106341904,
LOC106299530, LOC106305651, LOC106330770, LOC106326014, LOC106305643, LOC106316205, LOC106298843, LOC106301787, LOC106326766, TRNAS-AGA, LOC106313952, LOC106344515, LOC106299784, LOC106311160, LOC106307612, LOC106321815, LOC106300111, LOC106293780, LOC106332618, LOC106294789, LOC106301613, LOC106327222, LOC106325774, LOC106301149, TRNAA-UGC,
LOC106326833, LOC106336459, LOC106294768, LOC106303339, LOC106315298, LOC106319156, LOC106301458, LOC106303210, TRNAF-GAA, LOC106329560, LOC106339850, LOC106311587, LOC106328909, LOC106299674, LOC106335128, LOC106339284, LOC106328419, LOC106312686, LOC106293704, LOC106298674, LOC106312615, LOC106309787, LOC106325137, LOC106292731, LOC106298450,
LOC106339474, LOC106294702, LOC106328773, LOC106305161, LOC106318567, LOC106327295, LOC106327949, LOC106336865, LOC106303007, LOC106328868, LOC106320483, LOC106296570, LOC106318298, LOC106328701, LOC106341988, LOC106292964, LOC106301334, LOC106337732, LOC106339914, LOC106295172, LOC106318424, LOC106312130, LOC106337307, LOC106317394, LOC106295387,
LOC106309003, LOC106324358, LOC106322596, LOC106337271, LOC106302318, LOC106298730, LOC106318973, LOC106319781, LOC106333057, LOC106313521, LOC106294617, LOC106293006, LOC106309627, LOC106330973, LOC106322088, LOC106339256, orf115b, LOC106299156, LOC106318952, LOC106344980, LOC106318158, LOC106335726, LOC106318710, LOC106319298, LOC106316267,
LOC106300747, LOC106343991, TRNAE-CUC, LOC106326149, LOC106312476, LOC106302727, LOC106297058, LOC106312782, LOC106330217, LOC106336015, LOC106328755, LOC106323778, LOC106319764, LOC106342882, LOC106335282, LOC106342074, LOC106295356, LOC106327458, LOC106299217, LOC106324906, LOC106324256, LOC106310969, LOC106305884, LOC106329495, LOC106314135,
LOC106319316, LOC106318124, LOC106324264, LOC106301514, LOC106318361, LOC106308701, LOC106293686, LOC106326774, LOC106317742, LOC106294352, LOC106296534, LOC106303772, LOC106312834, LOC106334131, LOC106309603, LOC106303862, LOC106309119, LOC106318065, LOC106300497, LOC106322918, LOC106316092, LOC106335067, LOC106309766, LOC106314281, LOC106327577,
LOC106331276, LOC106329473, LOC106304680, LOC106305626, LOC106340697, LOC106316398, LOC106307653, LOC106318559, LOC106343086, LOC106315029, LOC106322447, LOC106323171, LOC106341201, LOC106323870, LOC106341079, LOC106306626, LOC106307123, LOC106307696, LOC106297908, LOC106307865, LOC106311741, LOC106336566, LOC106317520, LOC106332232, LOC106307218,
LOC106344904, LOC106336499, LOC106296368, LOC106317873, LOC106315756, LOC106343515, LOC106299136, LOC106301568, LOC106325671, LOC106339544, LOC106323795, LOC106295262, orf101e, LOC106320311, LOC106312414, LOC106313207, LOC106302029, LOC106301592, LOC106330452, LOC106329715, LOC106345101, LOC106305735, LOC106296856, LOC106324603, LOC106311411,
LOC106301230, LOC106330692, LOC106336504, LOC106316078, LOC106296631, LOC106309879, LOC106299971, LOC106294757, TRNAW-CCA, LOC106339373, LOC106311656, LOC106300796, LOC106341380, LOC106328818, LOC106334579, LOC106313144, LOC106332755, LOC106298356, LOC106304129, LOC106338037, LOC106332155, LOC106318035, LOC106313601, LOC106335317, LOC106312702,
LOC106300800, LOC106304861, LOC106318608, LOC106305898, LOC106336686, LOC106294558, LOC106316906, LOC106304510, LOC106293733, LOC106312553, LOC106313900, LOC106307731, LOC106341238, LOC106300962, LOC106297003, LOC106295493, LOC106300953, LOC106307995, LOC106336830, LOC106312325, LOC106313756, LOC106305806, LOC106320587, LOC106307790, LOC106317726,
LOC106315868, LOC106312669, LOC106294098, LOC106327810, LOC106343837, LOC106293409, LOC106312318, LOC106342407, LOC106342697, LOC106294671, LOC106315683, LOC106306461, LOC106293208, LOC106304692, LOC106310106, LOC106336023, LOC106319385, LOC106307957, LOC106335165, LOC106317889, LOC106331620, LOC106308954, LOC106301769, LOC106342902, LOC106325553,
LOC106324694, LOC106307016, LOC106295870, LOC106335114, LOC106313494, LOC106315608, LOC106317989, LOC106317544, LOC106294180, LOC106310776, LOC106311686, LOC106301483, LOC106318954, LOC106334430, LOC106337979, LOC106335385, LOC106323078, LOC106312508, LOC106301435, LOC106326768, LOC106334519, LOC106302084, LOC106341606, LOC106312228, LOC106317926,
LOC106327519, LOC106342015, LOC106313267, LOC106296216, LOC106305769, LOC106325019, LOC106311378, LOC106317591, LOC106330924, LOC106309304, LOC106298477, LOC106332003, LOC106292258, LOC106292945, LOC106335186, LOC106335101, LOC106344019, LOC106300121, LOC106328011, LOC106324582, LOC106337416, LOC106315123, LOC106327955, LOC106295129, LOC106298469,
LOC106338915, LOC106319549, LOC106330968, LOC106326767, LOC106331763, LOC106312888, LOC106298459, LOC106311933, LOC106332167, LOC106334101, LOC106320190, LOC106339394, LOC106327677, LOC106297717, LOC106300228, LOC106303233, LOC106333696, LOC106294507, LOC106301602, LOC106307588, LOC106310185, LOC106302606, LOC106309344, LOC106318099, LOC106306039,
LOC106317724, LOC106305535, LOC106332560, LOC106294980, LOC106311234, LOC106295847, LOC106298380, LOC106301469, LOC106312110, LOC106331230, LOC106320156, LOC106334910, LOC106303705, LOC106332898, LOC106310790, LOC106318117, LOC106328265, LOC106315507, LOC106309540, LOC106300904, LOC106336629, LOC106326880, LOC106337008, LOC106310869, LOC106313960,
LOC106343785, LOC106329482, LOC106323319, LOC106311723, LOC106301236, LOC106303207, LOC106299040, LOC106305912, LOC106325303, LOC106318962, LOC106310555, LOC106299790, LOC106310765, LOC106294698, LOC106306101, LOC106310742, LOC106306799, LOC106303258, LOC106332752, LOC106311002, LOC106318097, LOC106296556, LOC106296071, LOC106317408, LOC106317977,
LOC106298553, LOC106319210, LOC106300230, LOC106318764, LOC106295195, LOC106301114, LOC106306827, LOC106335163, LOC106344924, LOC106332487, LOC106320090, LOC106328438, LOC106311580, LOC106314937, LOC106315045, LOC106323199, LOC106334578, LOC106307592, LOC106304202, LOC106310143, LOC106299523, LOC106329528, LOC106330093, LOC106316094, LOC106315384,
LOC106309120, LOC106318525, LOC106341096, LOC106298209, LOC106320488, LOC106307177, LOC106296344, LOC106301565, LOC106311842, LOC106313048, LOC106311021, LOC106304595, LOC106306213, LOC106300036, atp4, LOC106319229, LOC106331629, LOC106307433, LOC106293864, LOC106332251, LOC106301056, LOC106315307, LOC106309466, LOC106315843, LOC106339317,
LOC106342068, LOC106298237, LOC106329735, LOC106294679, LOC106307222, LOC106340377, LOC106311242, LOC106309751, LOC106294153, LOC106307735, LOC106310384, LOC106306728, LOC106298467, LOC106297785, LOC106296233, LOC106312581, LOC106330169, LOC106318402, LOC106329080, LOC106338122, LOC106341950, LOC106343617, LOC106334303, LOC106314162, LOC106318021,
LOC106319923, LOC106331814, LOC106299853, LOC106292860, LOC106312655, LOC106336223, LOC106343493, LOC106297766, LOC106329101, LOC106318819, LOC106328250, LOC106328009, LOC106305958, LOC106306567, LOC106323047, LOC106302538, LOC106304599, LOC106299506, LOC106308102, LOC106319311, LOC106295160, LOC106292965, LOC106344192, LOC106342113, LOC106303995,
LOC106309377, LOC106311500, LOC106327144, LOC106309667, LOC106293072, LOC106336210, LOC106344008, LOC106312769, LOC106296972, LOC106332256, LOC106292856, LOC106325708, LOC106304708, LOC106344282, LOC106319258, LOC106299042, LOC106306759, LOC106327951, LOC106335883, LOC106311688, LOC106299887, LOC106329156, LOC106295557, LOC106310255, LOC106292885,
LOC106342003, LOC106327261, LOC106333408, LOC106310653, LOC106320196, LOC106295147, LOC106344592, LOC106342603, LOC106295763, LOC106313512, LOC106298099, LOC106332112, LOC106313022, LOC106335247, LOC106343458, LOC106335064, LOC106335146, LOC106294091, LOC106300494, LOC106317925, LOC106312201, LOC106336660, LOC106341491, LOC106305902, LOC106318250,
LOC106318013, LOC106340139, LOC106300115, LOC106304947, LOC106335323, LOC106337472, LOC106342494, LOC106342223, LOC106298639, LOC106333609, LOC106306808, LOC106331102, LOC106332624, LOC106308708, LOC106313504, LOC106327585, LOC106295144, LOC106306929, LOC106339728, LOC106302239, LOC106308077, LOC106333167, LOC106339337, LOC106339408, LOC106335912,
LOC106311565, LOC106319264, LOC106313740, LOC106309534, LOC106344570, LOC106306975, LOC106331823, LOC106337511, LOC106325461, LOC106296177, LOC106337874, LOC106326962, LOC106295072, LOC106339437, LOC106296489, LOC106333868, LOC106306590, LOC106307798, LOC106311364, LOC106318558, LOC106300609, LOC106337467, LOC106336383, LOC106303279, LOC106335184,
LOC106327932, LOC106323138, LOC106305068, LOC106292924, LOC106294664, TRNAH-GUG, LOC106343698, LOC106292328, LOC106313071, LOC106320339, LOC106323074, LOC106309271, LOC106304633, LOC106335841, LOC106344102, LOC106336020, LOC106333859, LOC106344353, LOC106292496, LOC106295668, LOC106315878, LOC106308148, LOC106305979, LOC106326943, LOC106326640,
LOC106299916, LOC106303311, LOC106326301, LOC106316229, LOC106334981, LOC106319647, LOC106339921, LOC106292968, LOC106310871, LOC106334935, LOC106336111, LOC106326743, LOC106322624, LOC106310838, LOC106339735, LOC106338826, LOC106342383, LOC106341713, LOC106305156, LOC106341876, LOC106313165, LOC106296069, LOC106334195, LOC106334312, LOC106328709,
LOC106310930, LOC106339026, LOC106336354, LOC106302107, LOC106336919, LOC106306026, LOC106334962, LOC106312129, LOC106326473, LOC106297474, LOC106323413, LOC106295905, LOC106338415, LOC106318999, LOC106343052, LOC106324640, LOC106336584, LOC106306216, LOC106338334, LOC106307410, LOC106333682, LOC106293031, LOC106310782, LOC106323321, LOC106318746,
LOC106298455, LOC106328162, LOC106313120, LOC106303754, LOC106332504, LOC106318791, LOC106337921, LOC106337087, LOC106341116, LOC106293076, LOC106342528, LOC106319554, LOC106324525, LOC106343862, LOC106339392, LOC106308988, LOC106341960, LOC106302098, LOC106311472, LOC106307948, LOC106292867, LOC106335297, LOC106297397, LOC106340202, LOC106312453,
LOC106303565, LOC106298855, LOC106296268, LOC106332623, LOC106331305, LOC106319861, LOC106324028, LOC106322476, LOC106331769, LOC106300798, LOC106292347, LOC106301840, LOC106333959, LOC106298274, LOC106322858, LOC106292781, LOC106331987, LOC106299848, LOC106302052, LOC106341616, LOC106323441, orf109, LOC106324880, LOC106318631, LOC106307165,
LOC106300948, LOC106326399, LOC106298644, LOC106308420, LOC106300417, LOC106309544, LOC106301971, LOC106320214, LOC106305930, LOC106324257, LOC106306321, LOC106336058, LOC106336655, LOC106312674, TRNAK-UUU, LOC106301307, LOC106309608, LOC106314535, LOC106333517, LOC106297767, LOC106297903, LOC106325963, LOC106303494, LOC106339923, LOC106307441,
LOC106301374, LOC106334803, LOC106320248, LOC106315946, LOC106327366, LOC106323663, LOC106321153, LOC106300064, LOC106295212, LOC106334476, LOC106311244, LOC106344087, LOC106340433, LOC106294566, LOC106304114, LOC106329936, LOC106305624, LOC106317735, LOC106327797, LOC106325115, LOC106326480, LOC106342804, LOC106341725, LOC106312657, LOC106306458,
LOC106344998, TRNAQ-CUG, LOC106317210, LOC106344015, LOC106337776, LOC106332590, LOC106297545, LOC106313951, LOC106336048, LOC106318144, LOC106328218, LOC106325891, LOC106312465, LOC106327673, LOC106313108, LOC106334010, LOC106339810, LOC106328600, LOC106327341, LOC106342637, LOC106313933, LOC106341741, LOC106315744, LOC106334655, LOC106320722,
LOC106296315, LOC106342740, LOC106309161, LOC106342951, LOC106326125, LOC106294502, LOC106331569, LOC106320960, LOC106307871, LOC106327365, LOC106338597, LOC106322470, LOC106337447, LOC106326203, LOC106299917, LOC106331884, LOC106297012, LOC106312300, LOC106331362, LOC106314338, LOC106310443, LOC106317990, LOC106293891, LOC106339541, TRNAV-AAC,
LOC106308122, LOC106307935, LOC106312966, LOC106304017, LOC106296691, LOC106328257, LOC106338121, LOC106330058, LOC106328026, LOC106312539, LOC106301241, LOC106312947, LOC106295972, LOC106294441, LOC106335470, LOC106299329, LOC106299978, LOC106319928, LOC106314379, LOC106335228, LOC106332753, LOC106308771, LOC106317415, LOC106305972, LOC106327328,
LOC106316251, LOC106314070, LOC106306510, LOC106332059, LOC106330047, LOC106343637, LOC106313704, LOC106314012, LOC106333870, LOC106319038, orf116, LOC106295441, LOC106307829, LOC106336410, LOC106303641, LOC106327098, LOC106299177, LOC106318994, LOC106344881, LOC106311631, LOC106335533, LOC106317828, LOC106318418, LOC106334268, LOC106339309,
LOC106325650, LOC106328476, LOC106329535, LOC106293249, LOC106310092, LOC106315406, LOC106298505, LOC106339677, TRNAG-GCC, LOC106300023, LOC106330946, LOC106298401, LOC106319030, LOC106311840, LOC106339209, LOC106296843, LOC106300145, LOC106329202, LOC106329365, LOC106296814, LOC106299716, trnK, TRNAA-AGC, LOC106342357, LOC106307404,
LOC106326901, LOC106305733, LOC106307619, LOC106322634, LOC106296508, LOC106337680, LOC106292330, LOC106342691, LOC106342594, LOC106320067, LOC106332834, LOC106299821, LOC106329367, LOC106312612, LOC106326369, LOC106332146, LOC106313759, LOC106305397, LOC106324913, LOC106335044, LOC106296881, LOC106296070, LOC106307635, LOC106308753, LOC106306364,
LOC106338170, LOC106327033, LOC106313301, LOC106341898, LOC106301144, TRNAC-GCA, LOC106306955, LOC106295725, LOC106337295, LOC106304915, TRNAL-CAG, LOC106309669, LOC106299267, LOC106294657, LOC106298871, LOC106344251, LOC106315458, LOC106303628, LOC106318676, LOC106307558, LOC106343123, LOC106293184, LOC106313297, LOC106336467, LOC106309992,
LOC106304582, LOC106320087, LOC106315869, LOC106327761, LOC106340177, LOC106314842, LOC106298967, LOC106309395, LOC106337024, LOC106340412, LOC106311664, LOC106326986, LOC106294928, LOC106330466, LOC106318231, LOC106321493, LOC106301161, LOC106294592, LOC106294753, LOC106303512, LOC106318178, LOC106341707, LOC106320108, LOC106318762, LOC106296434,
LOC106326494, LOC106331490, LOC106343248, LOC106312848, LOC106313141, LOC106336681, LOC106299643, LOC106320416, LOC106300257, LOC106337812, LOC106292257, LOC106295875, LOC106336598, LOC106294662, LOC106311006, LOC106310220, LOC106328020, LOC106334624, LOC106328825, LOC106337901, LOC106326976, LOC106301876, LOC106318176, LOC106331789, LOC106303506,
LOC106341200, LOC106343263, LOC106292196, LOC106298585, LOC106328850, LOC106306389, LOC106323191, LOC106306888, LOC106339120, LOC106333835, LOC106335334, LOC106342058, LOC106317870, LOC106327339, LOC106337402, LOC106296855, LOC106331491, LOC106292181, LOC106332315, LOC106296463, LOC106316648, LOC106307756, LOC106307256, LOC106296708, LOC106318932,
LOC106336175, LOC106313624, LOC106326842, LOC106340103, LOC106312263, LOC106295058, LOC106333358, LOC106306066, LOC106336791, LOC106319024, LOC106320189, LOC106324650, LOC106296562, LOC106340203, LOC106336671, LOC106324742, LOC106331595, LOC106306854, LOC106297122, LOC106312656, LOC106303779, LOC106308083, LOC106312413, LOC106303510, LOC106335692,
LOC106341700, LOC106341438, LOC106325417, LOC106305989, LOC106312264, LOC106300593, LOC106303093, LOC106344878, LOC106298407, LOC106303976, LOC106340824, LOC106312178, LOC106301281, LOC106318410, LOC106311085, LOC106328945, LOC106343188, LOC106338768, LOC106319998, LOC106322698, LOC106330795, LOC106298194, LOC106326932, LOC106338117, LOC106342367,
LOC106342488, LOC106315273, LOC106341802, LOC106306352, LOC106338746, LOC106343725, LOC106325241, LOC106311567, LOC106304306, LOC106298645, LOC106341369, LOC106327065, LOC106308082, LOC106320215, LOC106303456, LOC106337613, LOC106317935, LOC106318521, LOC106292807, LOC106328856, LOC106298151, LOC106334791, LOC106315841, TRNAL-AAG, LOC106295224,
LOC106308346, LOC106293846, LOC106318125, LOC106337298, LOC106294755, LOC106298408, LOC106344997, LOC106318299, LOC106318215, LOC106336016, LOC106312804, LOC106294518, LOC106340323, LOC106312637, LOC106298204, LOC106292752, LOC106300096, LOC106318777, LOC106335046, LOC106307841, LOC106328759, LOC106329673, LOC106327592, LOC106340389, LOC106327181,
LOC106333115, LOC106325591, LOC106315335, LOC106337236, LOC106294765, LOC106312261, LOC106335585, LOC106293057, LOC106328242, LOC106311974, LOC106343164, LOC106305277, LOC106318237, LOC106332594

Regulon: LOC106315179 targets
Product: dehydration-responsive element-binding protein 2G-like
